Organism: Setaria italica
Source: MapMan bin assignment (PLAZA 5.0)

Genes assigned to this bin (1):
- Seita.7G181800

MapMan bin: Multi-process regulation > SnRK1-kinase regulatory system > SnRK1-activating protein kinase (GRIK)
Identifier: 27.3.2
Parent bin: Multi-process regulation > SnRK1-kinase regulatory system
